MapMan bin: Amino acid metabolism > degradation > branched-chain amino acid > leucine > methylcrotonoyl-CoA carboxylase heterodimer
Species: Saccharum spontaneum
Database: MapMan bin assignment (PLAZA 5.0)
Identifier: 4.2.7.5.1
Parent bin: Amino acid metabolism > degradation > branched-chain amino acid > leucine
Child terms with annotated genes: Amino acid metabolism > degradation > branched-chain amino acid > leucine > methylcrotonoyl-CoA carboxylase heterodimer > subunit alpha (3); Amino acid metabolism > degradation > branched-chain amino acid > leucine > methylcrotonoyl-CoA carboxylase heterodimer > subunit beta (3)

Amino acid metabolism > degradation > branched-chain amino acid > leucine > methylcrotonoyl-CoA carboxylase heterodimer > subunit alpha (3):
Sspon.02G0030710-3D Sspon.02G0030710-1A Sspon.02G0030710-2B

Amino acid metabolism > degradation > branched-chain amino acid > leucine > methylcrotonoyl-CoA carboxylase heterodimer > subunit beta (3):
Sspon.06G0029340-1C, Sspon.06G0006280-1A, Sspon.06G0029340-2D
